Pathway: Pentose phosphate pathway - Fenollaria massiliensis
KEGG pathway fms00030
Organism: Fenollaria massiliensis (Prokaryotes > Bacteria > Clostridia > Fenollaria)
The steps and any description are KEGG's general ones. This genome's genes are matched to them by orthology.
Only part of this genome's gene assignments is listed here.
Class: Metabolism > Carbohydrate metabolism

The pentose phosphate pathway is a process of glucose turnover that produces NADPH as reducing equivalents and pentoses as essential parts of nucleotides. There are two different phases in the pathway. One is irreversible oxidative phase in which glucose-6P is converted to ribulose-5P by oxidative decarboxylation, and NADPH is generated. The other is reversible non-oxidative phase in which phosphorylated sugars are interconverted to generate xylulose-5P, ribulose-5P, and ribose-5P. Phosphoribosyl pyrophosphate (PRPP) formed from ribose-5P is an activated compound used in the biosynthesis of histidine and purine/pyrimidine nucleotides. This pathway map also shows the Entner-Doudoroff pathway where 6-P-gluconate is dehydrated and then cleaved into pyruvate and glyceraldehyde-3P.

## Pentose phosphate pathway, non-oxidative phase, fructose-6P => ribose-5P (module M00007, complete in this genome)
1) D-Fructose 6-phosphate + D-Glyceraldehyde 3-phosphate <=> D-Erythrose 4-phosphate + D-Xylulose 5-phosphate (R01067, EC 2.2.1.1). Catalysed by transketolase: tkt (M1R53_04390).
2) D-Erythrose 4-phosphate + D-Fructose 6-phosphate <=> Sedoheptulose 7-phosphate + D-Glyceraldehyde 3-phosphate. Sedoheptulose 7-phosphate + D-Glyceraldehyde 3-phosphate <=> D-Erythrose 4-phosphate + D-Fructose 6-phosphate (R08575, EC 2.2.1.2). Catalysed by transaldolase: fsa (M1R53_04965).
3) Sedoheptulose 7-phosphate + D-Glyceraldehyde 3-phosphate <=> D-Ribose 5-phosphate + D-Xylulose 5-phosphate (R01641, EC 2.2.1.1). Catalysed by transketolase: tkt.
4) D-Xylulose 5-phosphate <=> D-Ribulose 5-phosphate. D-Ribulose 5-phosphate <=> D-Xylulose 5-phosphate (R01529, EC 5.1.3.1). Catalysed by ribulose-phosphate 3-epimerase: rpe (M1R53_03075).
5) D-Ribulose 5-phosphate <=> D-Ribose 5-phosphate. D-Ribose 5-phosphate <=> D-Ribulose 5-phosphate (R01056, EC 5.3.1.6). Catalysed by ribose 5-phosphate isomerase B: rpiB (M1R53_01915).

## Pentose phosphate pathway (Pentose phosphate cycle) (module M00004, partly present)
1) beta-D-Glucose 6-phosphate => D-Glucono-1,5-lactone 6-phosphate. Reaction R02736 or R10907.
2) D-Glucono-1,5-lactone 6-phosphate => 6-Phospho-D-gluconate. Reaction R02035.
3) 6-Phospho-D-gluconate => D-Ribulose 5-phosphate. Reaction R01528 or R10221.
4) D-Ribulose 5-phosphate <=> D-Xylulose 5-phosphate. Reaction R01529 (rpe), as in step 4 of module M00007.
5) From the product of step 3: D-Ribulose 5-phosphate <=> D-Ribose 5-phosphate. Reaction R01056 (rpiB), as in step 5 of module M00007.
6) D-Ribose 5-phosphate + D-Xylulose 5-phosphate <=> Sedoheptulose 7-phosphate + D-Glyceraldehyde 3-phosphate. Reaction R01641 (tkt), as in step 3 of module M00007.
7) Sedoheptulose 7-phosphate + D-Glyceraldehyde 3-phosphate <=> D-Erythrose 4-phosphate + D-Fructose 6-phosphate. Reaction R08575 (fsa), as in step 2 of module M00007.
8) D-Erythrose 4-phosphate + D-Xylulose 5-phosphate <=> D-Fructose 6-phosphate + D-Glyceraldehyde 3-phosphate. Reaction R01067 (tkt), as in step 1 of module M00007.
9) D-Fructose 6-phosphate <=> alpha-D-Glucose 6-phosphate. alpha-D-Glucose 6-phosphate <=> D-Fructose 6-phosphate (R13199, EC 5.3.1.9). Catalysed by glucose-6-phosphate isomerase: M1R53_00470.
10) alpha-D-Glucose 6-phosphate <=> beta-D-Glucose 6-phosphate (R02739, EC 5.3.1.9). Catalysed by glucose-6-phosphate isomerase: M1R53_00470.

## Further reactions
- D-Fructose 6-phosphate => D-Fructose 1,6-bisphosphate. ATP + D-Fructose 6-phosphate <=> ADP + D-Fructose 1,6-bisphosphate (R00756, EC 2.7.1.11). Catalysed by 6-phosphofructokinase 1: pfkA (M1R53_04700).
- D-Fructose 1,6-bisphosphate <=> D-Glyceraldehyde 3-phosphate. D-Fructose 1,6-bisphosphate <=> Glycerone phosphate + D-Glyceraldehyde 3-phosphate (R01068, EC 4.1.2.13). Catalysed by fructose-bisphosphate aldolase, class I: M1R53_05560.
- D-Ribose 5-phosphate <=> 5-Phospho-alpha-D-ribose 1-diphosphate. ATP + D-Ribose 5-phosphate <=> AMP + 5-Phospho-alpha-D-ribose 1-diphosphate (R01049, EC 2.7.6.1). Catalysed by ribose-phosphate pyrophosphokinase: M1R53_04575.
- D-Fructose 1,6-bisphosphate => D-Fructose 6-phosphate. D-Fructose 1,6-bisphosphate + H2O <=> D-Fructose 6-phosphate + Orthophosphate (R00762, EC 3.1.3.11). Catalysed by fructose-1,6-bisphosphatase II: glpX (M1R53_04960).
- alpha-D-Glucose 6-phosphate <=> beta-D-Fructose 6-phosphate (R02740, EC 5.3.1.9). Catalysed by glucose-6-phosphate isomerase: M1R53_00470.
- 2-Deoxy-D-ribose 5-phosphate <=> D-Glyceraldehyde 3-phosphate. 2-Deoxy-D-ribose 5-phosphate <=> D-Glyceraldehyde 3-phosphate + Acetaldehyde (R01066, EC 4.1.2.4). Catalysed by deoxyribose-phosphate aldolase: deoC (M1R53_05020).

## Modules complete in this genome
- PRPP biosynthesis, ribose-5P => PRPP (M00005)
- Pentose phosphate pathway, non-oxidative phase, fructose-6P => ribose-5P (M00007)
